Redox homeostasis > tocopherol biosynthesis > phytyl-phosphate kinase (VTE6)
Magnolia biondii, MapMan bin assignment (PLAZA 5.0)

Identifier: 10.6.8
Parent bin: Redox homeostasis > tocopherol biosynthesis

Genes assigned to this bin (1):
- MBI06_g08519_MAGBIO
